Clostridium perfringens JXJA17

Carbohydrate-active enzymes of this genome, by CAZy family (locus or protein name [GenBank protein]).
Taxonomy ID: 1502
Lineage: cellular organisms; Bacteria; Bacillati; Bacillota; Clostridia; Eubacteriales; Clostridiaceae; Clostridium
Glycoside Hydrolases (GH) in 55 proteins; GlycosylTransferases (GT) in 26 proteins; Carbohydrate Esterases (CE) in 9 proteins; Carbohydrate-Binding Modules (CBM) in 25 proteins

GH1
  C8114_13090 [AXH53506.1]
GH2
  C8114_04460 [AXH51886.1]
  C8114_01075 [AXH51252.1]
  C8114_07645 [AXH52488.1]
  C8114_04130 [AXH51823.1]
GH2+GH2+CBM51
  C8114_10695 [AXH53078.1]
GH3
  C8114_01110 [AXH51259.1]
  C8114_01670 [AXH51362.1]
GH13
  C8114_02380 [AXH51494.1]
GH16
  C8114_05800 [AXH52135.1]
GH20
  C8114_05720 [AXH52119.1]
  C8114_06300 [AXH52228.1]
GH23
  C8114_11300 [AXH53193.1]
GH25
  C8114_02200 [AXH51458.1]
  C8114_07875 [AXH52531.1]
  C8114_04845 [AXH51956.1]
GH29
  C8114_03565 [AXH51718.1]
GH31
  C8114_13280 [AXH53535.1]
  C8114_11725 [AXH53276.1]
GH32
  C8114_08965 [AXH52746.1]
GH33
  C8114_05170 [AXH52021.1]
GH36
  C8114_02775 [AXH51565.1]
GH38
  C8114_11745 [AXH53280.1]
  C8114_08395 [AXH52633.1]
  C8114_04570 [AXH51906.1]
GH42
  C8114_01175 [AXH51271.1]
GH65
  C8114_05790 [AXH52133.1]
GH73
  C8114_07430 [AXH52446.1]
  C8114_03355 [AXH51676.1]
GH77
  C8114_13275 (MalQ) [AXH53534.1]
GH84+CBM32
  C8114_04945 [AXH51976.1]
  C8114_07445 [AXH52449.1]
GH84+CBM32+CBM32
  C8114_01270 [AXH51290.1]
GH85+CBM32
  C8114_01810 [AXH51384.1]
  C8114_04405 [AXH51875.1]
GH95+CBM51
  C8114_10700 [AXH53079.1]
GH101
  C8114_03760 [AXH51752.1]
GH112
  C8114_03075 (GnpA) [AXH51625.1]
GH123
  C8114_07640 [AXH52487.1]
GH125
  C8114_02420 [AXH51501.1]
GH126
  C8114_11295 [AXH53192.1]
GH133
  C8114_13265 [AXH53532.1]
GH190
  C8114_14470 [AXH53753.1]
GHnc
  C8114_00415 [AXH51140.1]
GT2
  C8114_11700 [AXH53271.1]
  C8114_03310 [AXH51667.1]
  C8114_03340 [AXH51673.1]
  C8114_02595 [AXH51533.1]
  C8114_03875 [AXH51774.1]
GT4
  C8114_02605 [AXH51535.1]
  C8114_02615 [AXH51537.1]
  C8114_12490 [AXH53417.1]
  C8114_07070 [AXH52375.1]
  C8114_12470 [AXH53413.1]
GT5
  C8114_00645 [AXH51175.1]
GT26
  C8114_10680 [AXH53075.1]
GT28
  C8114_11660 [AXH53263.1]
  C8114_12405 [AXH53400.1]
  C8114_03850 [AXH51769.1]
GT35
  C8114_00650 [AXH51176.1]
  C8114_13270 [AXH53533.1]
GT51
  C8114_11155 [AXH53165.1]
GT119
  C8114_10625 [AXH53064.1]
  C8114_12000 [AXH53328.1]
  C8114_02050 [AXH51432.1]
GT121
  C8114_02620 [AXH51538.1]
GTnc
  C8114_10675 [AXH53074.1]
  C8114_01715 [AXH51367.1]
  C8114_01730 [AXH51370.1]
  C8114_01720 [AXH51368.1]
CE4
  C8114_04445 [AXH51883.1]
  C8114_08695 [AXH52693.1]
  C8114_10890 (PdaB) [AXH53112.1]
  C8114_09370 [AXH52821.1]
  C8114_09060 [AXH52764.1]
  C8114_08835 [AXH52721.1]
  C8114_10665 (PdaA) [AXH53072.1]
CE7
  C8114_09290 [AXH52806.1]
CE9
  C8114_12210 (NagA) [AXH53368.1]
CBM32+CBM32+CBM32+CBM51+CBM51+CBM51
  C8114_05585 [AXH52096.1]
CBM32+CBM32+CBM51+CBM51
  C8114_07675 [AXH52493.1]
CBM32+CBM32+GH20+CBM32
  C8114_04555 [AXH51903.1]
  C8114_08110 [AXH52578.1]
CBM32+CBM40+GH33
  C8114_03000 [AXH51610.1]
CBM32+GH36+CBM32
  C8114_07635 [AXH52486.1]
CBM32+GH89+CBM32+CBM32+CBM32+CBM32+CBM32
  C8114_04885 [AXH51964.1]
CBM34+GH13
  C8114_00655 [AXH51177.1]
CBM40+GH33
  C8114_03905 [AXH51780.1]
CBM41+CBM48+GH13+CBM41+GH13
  C8114_05645 (PulA) [AXH52107.1]
CBM48+GH13
  C8114_09250 (PulA) [AXH52798.1]
  C8114_09255 [AXH52799.1]
  C8114_00640 [AXH51174.1]
CBM50
  C8114_12450 [AXH53409.1]